A KEGG organism pathway
Organism: Gilliamella apis (Prokaryotes > Bacteria > other Gammaproteobacteria > Gilliamella)
Projected from a reference pathway through KEGG orthologs, so not all of it need apply to this organism.

Genes
mutS (RAM11_05050): DNA mismatch repair protein MutS [K03555]
mutL (RAM11_01140): DNA mismatch repair endonuclease MutL [K03572]
mutH (RAM11_02900): DNA mismatch repair endonuclease MutH [K03573]
uvrD (RAM11_05170): DNA helicase II [K03657; EC 5.6.2.4]
sbcB (RAM11_06975): exodeoxyribonuclease I [K01141; EC 3.1.11.1]
xseA (RAM11_00680): exodeoxyribonuclease VII large subunit [K03601; EC 3.1.11.6]
xseB (RAM11_04500): exodeoxyribonuclease VII small subunit [K03602; EC 3.1.11.6]
recJ (RAM11_03045): single-stranded-DNA-specific exonuclease RecJ [K07462; EC 3.1.-.-]
RAM11_08920: single-stranded DNA-binding protein [K03111]
dnaE (RAM11_02745): DNA polymerase III subunit alpha [K02337; EC 2.7.7.7]
dnaN (RAM11_00010): DNA polymerase III subunit beta [K02338; EC 2.7.7.7]
dnaX (RAM11_06180): DNA polymerase III subunit gamma/tau [K02343; EC 2.7.7.7]
holA (RAM11_05430): DNA polymerase III subunit delta [K02340; EC 2.7.7.7]
holB (RAM11_11395): DNA polymerase III subunit delta' [K02341; EC 2.7.7.7]
dnaQ (RAM11_07170): DNA polymerase III subunit epsilon [K02342; EC 2.7.7.7]
RAM11_07845: DNA polymerase III subunit chi [K02339; EC 2.7.7.7]
RAM11_05200: DNA polymerase III subunit psi [K02344; EC 2.7.7.7]
ligA (RAM11_04825): NAD-dependent DNA ligase LigA [K01972; EC 6.5.1.2]
RAM11_04280: Dam family site-specific DNA-(adenine-N6)-methyltransferase [K06223; EC 2.1.1.72]

This pathway is Mismatch repair - Gilliamella apis.
KEGG pathway gaq03430
Class: Genetic Information Processing > Replication and repair

DNA mismatch repair (MMR) is a highly conserved biological pathway that plays a key role in maintaining genomic stability. MMR corrects DNA mismatches generated during DNA replication, thereby preventing mutations from becoming permanent in dividing cells. MMR also suppresses homologous recombination and was recently shown to play a role in DNA damage signaling. Defects in MMR are associated with genome-wide instability, predisposition to certain types of cancer including HNPCC, resistance to certain chemotherapeutic agents, and abnormalities in meiosis and sterility in mammalian systems. The Escherichia coli MMR pathway has been extensively studied and is well characterized. In E. coli, the mismatch-activated MutS-MutL-ATP complex licenses MutH to incise the nearest unmethylated GATC sequence. UvrD and an exonuclease generate a gap. This gap is filled by pol III and DNA ligase. The GATC sites are then methylated by Dam. Several human MMR proteins have been identified based on their homology to E. coli MMR proteins. These include human homologs of MutS and MutL. Although E. coli MutS and MutL proteins are homodimers, human MutS and MutL homologs are heterodimers. The role of hemimethylated dGATC sites as a signal for strand discrimination is not conserved from E. coli to human. Human MMR is presumed to be nick-directed in vivo, and is thought to discriminate daughter and template strands using a strand-specific nick.
